ecModel_batch (Yeast-Species-GEMs, ec_Kluyveromyces_marxianus_GEM): Tyrosine metabolism
Organism: Kluyveromyces marxianus
44 reactions and 18 genes.

reaction | equation | compartment | EC | gene rule | PMID
mitochondrial alcohol dehydrogenase | acetaldehyde + H+ + NADH -> ethanol + NAD | mitochondrion | 1.1.1.1 | ADH3 | -
aldehyde dehydrogenase (2-methylbutanol, NAD) | 2-methylbutanal + H+ + NADH -> 2-methylbutanol + NAD | mitochondrion | 1.1.1.1 | ADH3 | -
aldehyde dehydrogenase (2-phenylethanol, NAD) | H+ + NADH + phenylacetaldehyde -> 2-phenylethanol + NAD | mitochondrion | 1.1.1.1 | ADH3 | -
aldehyde dehydrogenase (3-aminopropanal, NAD) | 3-aminopropanal + H2O + NAD -> beta-alanine + 2 H+ + NADH | cytoplasm | 1.2.1.3 | HFD1 or ALD3 or ALD2 | -
aldehyde dehydrogenase (isoamyl alcohol, NAD) | 3-methylbutanal + H+ + NADH -> isoamylol + NAD | mitochondrion | 1.1.1.1 | ADH3 | -
aldehyde dehydrogenase (isobutyl alcohol, NAD) | H+ + isobutyraldehyde + NADH -> isobutanol + NAD | mitochondrion | 1.1.1.1 | ADH3 | -
aldehyde dehydrogenase (phenylacetaldehyde, NAD) | H2O + NAD + phenylacetaldehyde -> 2 H+ + NADH + phenylacetic acid | cytoplasm | 1.2.1.3 | ALD3 or ALD2 | -
aldehyde dehydrogenase (tryptophol, NAD) | H+ + indol-3-ylacetaldehyde + NADH -> NAD + tryptophol | mitochondrion | 1.1.1.1 | ADH3 | -
aldehyde dehydrogenase (2-methylbutanol, NAD) (No1) | 2-methylbutanal + H+ + NADH + 8.0515e-06 prot_W0TFU0 -> 2-methylbutanol + NAD | cytoplasm | - | SFA1 | -
aldehyde dehydrogenase (2-phenylethanol, NAD) (No1) | H+ + NADH + phenylacetaldehyde + 8.0515e-06 prot_W0TFU0 -> 2-phenylethanol + NAD | cytoplasm | - | SFA1 | -
aldehyde dehydrogenase (isoamyl alcohol, NAD) (No1) | 3-methylbutanal + H+ + NADH + 8.0515e-06 prot_W0TFU0 -> isoamylol + NAD | cytoplasm | - | SFA1 | -
aldehyde dehydrogenase (isobutyl alcohol, NAD) (No1) | H+ + isobutyraldehyde + NADH + 8.0515e-06 prot_W0TFU0 -> isobutanol + NAD | cytoplasm | - | SFA1 | -
aldehyde dehydrogenase (tryptophol, NAD) (No1) | H+ + indol-3-ylacetaldehyde + NADH + 8.0515e-06 prot_W0TFU0 -> NAD + tryptophol | cytoplasm | - | SFA1 | -
formaldehyde dehydrogenase (No1) | formaldehyde + glutathione + NAD + 0.0010404 prot_W0TFU0 -> H+ + NADH + S-formylglutathione | cytoplasm | - | SFA1 | -
succinate-semialdehyde dehydrogenase (NADP) (No1) | H2O + NADP(+) + succinic semialdehyde + 1.2291e-05 prot_W0TF38 -> 2 H+ + NADPH + succinate | cytoplasm | - | UGA2 | -
2-aminoadipate transaminase | 2-oxoadipic acid + L-glutamate -> 2-oxoglutarate + L-2-aminoadipate | cytoplasm | 2.6.1.39, 2.6.1.57, 2.6.1.7 | YER152C or ARO8 or BNA3 | -
L-erythro-4-hydroxyglutamate:2-oxoglutarate aminotransferase | 2-oxoglutarate + erythro-4-hydroxy-L-glutamic acid -> 4-hydroxy-2-oxoglutarate + L-glutamate | cytoplasm | 2.6.1.1 | AAT2 | -
histidinol-phosphate transaminase | 3-(imidazol-4-yl)-2-oxopropyl dihydrogen phosphate + L-glutamate -> 2-oxoglutarate + L-histidinol phosphate | cytoplasm | 2.6.1.9 | HIS5 | -
phenylalanine transaminase | 2-oxoglutarate + L-phenylalanine -> keto-phenylpyruvate + L-glutamate | cytoplasm | 2.6.1.39, 2.6.1.57 | ARO8 | -
tryptophan transaminase | keto-phenylpyruvate + L-tryptophan -> indole-3-pyruvate + L-phenylalanine | cytoplasm | 2.6.1.57, 2.6.1.7 | ARO9 | -
phenylalanine transaminase | L-phenylalanine + pyruvate -> keto-phenylpyruvate + L-alanine | cytoplasm | 2.6.1.57, 2.6.1.7 | ARO9 | -
phenylalanine transaminase (reversible) | keto-phenylpyruvate + L-glutamate -> 2-oxoglutarate + L-phenylalanine | cytoplasm | 2.6.1.39, 2.6.1.57 | ARO8 | -
tryptophan transaminase | 2-oxoglutarate + L-tryptophan -> indole-3-pyruvate + L-glutamate | cytoplasm | 2.6.1.39, 2.6.1.57 | ARO8 | -
tyrosine transaminase | 3-(4-hydroxyphenyl)pyruvate + L-glutamate -> 2-oxoglutarate + L-tyrosine | cytoplasm | 2.6.1.39, 2.6.1.57 | ARO8 | -
2-aminoadipate transaminase (reversible) | 2-oxoglutarate + L-2-aminoadipate -> 2-oxoadipic acid + L-glutamate | cytoplasm | 2.6.1.39, 2.6.1.57, 2.6.1.7 | YER152C or ARO8 or BNA3 | -
aspartate transaminase (reversible) (arm) | L-glutamate + oxaloacetate -> pmet_r_0216_REV | cytoplasm | - | AAT2 or AAT1 | -
aspartate transaminase (reversible) (No1) | 4.8393e-07 prot_W0T8Z5 + pmet_r_0216_REV -> 2-oxoglutarate + L-aspartate | cytoplasm | - | AAT2 | -
tyrosine transaminase (reversible) | 2-oxoglutarate + L-tyrosine -> 3-(4-hydroxyphenyl)pyruvate + L-glutamate | cytoplasm | 2.6.1.39, 2.6.1.57 | ARO8 | -
tyrosine transaminase | 3-(4-hydroxyphenyl)pyruvate + L-alanine -> L-tyrosine + pyruvate | cytoplasm | 2.6.1.57, 2.6.1.7 | ARO9 | -
tyrosine transaminase (reversible) | L-tyrosine + pyruvate -> 3-(4-hydroxyphenyl)pyruvate + L-alanine | cytoplasm | 2.6.1.57, 2.6.1.7 | ARO9 | -
phenylalanine transaminase (reversible) | keto-phenylpyruvate + L-alanine -> L-phenylalanine + pyruvate | cytoplasm | 2.6.1.57, 2.6.1.7 | ARO9 | -
aspartate transaminase (arm) | 2-oxoglutarate + L-aspartate -> pmet_r_0216 | cytoplasm | - | AAT2 or AAT1 | -
aspartate transaminase (No1) | pmet_r_0216 + 8.6266e-07 prot_W0T8Z5 -> L-glutamate + oxaloacetate | cytoplasm | - | AAT2 | -
aspartate transaminase (No2) | pmet_r_0216 + 8.6266e-07 prot_W0T718 -> L-glutamate + oxaloacetate | cytoplasm | - | AAT1 | -
aspartate transaminase (reversible) (No2) | 4.8393e-07 prot_W0T718 + pmet_r_0216_REV -> 2-oxoglutarate + L-aspartate | cytoplasm | - | AAT1 | -
alcohol dehydrogenase (ethanol to acetaldehyde) | ethanol + NAD -> acetaldehyde + H+ + NADH | cytoplasm | 1.1.1.1 | ADH2 | -
alcohol dehydrogenase, (acetaldehyde to ethanol) | acetaldehyde + H+ + NADH -> ethanol + NAD | cytoplasm | 1.1.1.1 | ADH5 or ADH1 | -
acetaldehyde dehydrogenase | acetaldehyde + H2O + NAD -> acetate + H+ + NADH | cytoplasm | 1.2.1.3 | HFD1 or ALD2 or ALD5 or ALD4 | -
aspartate transaminase | 2-oxoglutarate + L-aspartate -> L-glutamate + oxaloacetate | peroxisome | 2.6.1.1 | AAT2 | -
tyrosine transaminase | 3-(4-hydroxyphenyl)pyruvate + L-glutamate -> 2-oxoglutarate + L-tyrosine | peroxisome | 2.6.1.1 | AAT2 | -
L-erythro-4-hydroxyglutamate:2-oxoglutarate aminotransferase | 2-oxoglutarate + erythro-4-hydroxy-L-glutamic acid -> 4-hydroxy-2-oxoglutarate + L-glutamate | peroxisome | 2.6.1.1 | AAT2 | -
aspartate transaminase (reversible) | L-glutamate + oxaloacetate -> 2-oxoglutarate + L-aspartate | peroxisome | 2.6.1.1 | AAT2 | -
aspartate transaminase (No1) | L-glutamate [mitochondrion] + oxaloacetate [mitochondrion] + 4.8393e-07 prot_W0T718 [cytoplasm] -> 2-oxoglutarate [mitochondrion] + L-aspartate [mitochondrion] | several | - | AAT1 | -
L-erythro-4-hydroxyglutamate:2-oxoglutarate aminotransferase (No1) | 2-oxoglutarate [mitochondrion] + erythro-4-hydroxy-L-glutamic acid [mitochondrion] + 8.6266e-07 prot_W0T718 [cytoplasm] -> 4-hydroxy-2-oxoglutarate [mitochondrion] + L-glutamate [mitochondrion] | several | - | AAT1 | -

Genes: YER152C, ARO8, BNA3, ADH2, ADH3, HFD1, ALD3, ALD2, AAT2, HIS5, ADH5, ADH1, ALD5, ALD4, ARO9, SFA1, AAT1, UGA2